A KEGG organism pathway
Organism: Listeria innocua (serotype 6a) (Prokaryotes > Bacteria > Bacilli > Listeria)
Genes are placed on KEGG's reference pathway by orthology. The organism may not use every step.

[Genes]
nth: probable endonuclease III (DNA repair) [K10773; EC 3.2.2.-, 4.2.99.18]
lin1190: similar to uracil-DNA glycosylase [K03648; EC 3.2.2.27]
lin0408: similar to uracil-DNA glycosylase [K03648; EC 3.2.2.27]
lin1797: similar to A/G-specific adenine glycosylase [K03575; EC 3.2.2.31]
lin0928: similar to 3-methyladenine DNA glycosylase [K03652; EC 3.2.2.21]
mutM: highly similar to formamidopyrimidine-DNA glycosylases [K10563; EC 3.2.2.23, 4.2.99.18]
lin1680: similar to dna-3-methyladenine glycosidase [K01246; EC 3.2.2.20]
lin1894: similar to 3'-exo-deoxyribonuclease exoA [K01142; EC 3.1.11.2]
lin1487: similar to endonuclease IV [K01151; EC 3.1.21.2]
polA: DNA polymerase I [K02335; EC 2.7.7.7]
lin1560: similar to single-stranded-DNA-specific exonuclease (RecJ) [K07462; EC 3.1.-.-]
lin1870: similar to DNA ligase [K01972; EC 6.5.1.2]

Name of this pathway: Base excision repair - Listeria innocua (serotype 6a)
KEGG pathway lin03410
Class: Genetic Information Processing > Replication and repair
